Proteasome - Phragmites australis (common reed)
KEGG pathway paua03050
Organism: Phragmites australis (common reed) (Eukaryotes > Plants > Monocots > Grass family)
Derived from the reference map by orthology, which does not show that the pathway is active here.
Class: Genetic Information Processing > Folding, sorting and degradation

The proteasome is a protein-destroying apparatus involved in many essential cellular functions, such as regulation of cell cycle, cell differentiation, signal transduction pathways, antigen processing for appropriate immune responses, stress signaling, inflammatory responses, and apoptosis. It is capable of degrading a variety of cellular proteins in a rapid and timely fashion and most substrate proteins are modified by ubiquitin before their degradation by the proteasome. The proteasome is a large protein complex consisting of a proteolytic core called the 20S particle and ancillary factors that regulate its activity in various ways. The most common form is the 26S proteasome containing one 20S core particle and two 19S regulatory particles that enable the proteasome to degrade ubiquitinated proteins by an ATP-dependent mechanism. Another form is the immunoproteasome containing two 11S regulatory particles, PA28 alpha and PA28 beta, which are induced by interferon gamma under the conditions of intensified immune response. Other regulatory particles include PA28 gamma and PA200. Although PA28 gamma also belongs to a family of activators of the 20S proteasome, it is localized within the nucleus and forms a homoheptamer. PA28 gamma has been implicated in the regulation of cell cycle progression and apoptosis. PA200 has been identified as a large nuclear protein that stimulates proteasomal hydrolysis of peptides.

## Genes
- 133885608: proteasome subunit alpha type-1-like [K02725; EC 3.4.25.1]
- 133918316: proteasome subunit alpha type-1-like [K02725; EC 3.4.25.1]
- 133922720: proteasome subunit alpha type-1-like [K02725; EC 3.4.25.1]
- 133929249: proteasome subunit alpha type-1 [K02725; EC 3.4.25.1]
- 133929626: uncharacterized protein LOC133929626 [K02725; EC 3.4.25.1]
- 133912614: proteasome subunit alpha type-2-like isoform X1 [K02726; EC 3.4.25.1]
- 133916005: proteasome subunit alpha type-2-like [K02726; EC 3.4.25.1]
- 133919382: proteasome subunit alpha type-2 [K02726; EC 3.4.25.1]
- 133921698: proteasome subunit alpha type-2-like [K02726; EC 3.4.25.1]
- 133908965: proteasome subunit alpha type-3 [K02727; EC 3.4.25.1]
- 133922889: proteasome subunit alpha type-3-like [K02727; EC 3.4.25.1]
- 133929119: proteasome subunit alpha type-3-like [K02727; EC 3.4.25.1]
- 133926319: proteasome subunit alpha type-4-2-like [K02728; EC 3.4.25.1]
- 133930791: proteasome subunit alpha type-4-2 [K02728; EC 3.4.25.1]
- 133900601: proteasome subunit alpha type-5-like [K02729; EC 3.4.25.1]
- 133926137: proteasome subunit alpha type-5-like [K02729; EC 3.4.25.1]
- 133926770: proteasome subunit alpha type-5 [K02729; EC 3.4.25.1]
- 133891287: proteasome subunit alpha type-6-like isoform X1 [K02730; EC 3.4.25.1]
- 133911733: proteasome subunit alpha type-6 [K02730; EC 3.4.25.1]
- 133918308: proteasome subunit alpha type-6-like [K02730; EC 3.4.25.1]
- 133895745: proteasome subunit alpha type-7-A [K02731; EC 3.4.25.1]
- 133897424: proteasome subunit alpha type-7-B [K02731; EC 3.4.25.1]
- 133902180: proteasome subunit alpha type-7-B-like [K02731; EC 3.4.25.1]
- 133897748: proteasome subunit beta type-1-like [K02732; EC 3.4.25.1]
- 133899615: proteasome subunit beta type-1-like [K02732; EC 3.4.25.1]
- 133902253: proteasome subunit beta type-1 [K02732; EC 3.4.25.1]
- 133913080: proteasome subunit beta type-2 [K02734; EC 3.4.25.1]
- 133915675: proteasome subunit beta type-2-like [K02734; EC 3.4.25.1]
- 133883564: proteasome subunit beta type-3-like [K02735; EC 3.4.25.1]
- 133922534: proteasome subunit beta type-3-like [K02735; EC 3.4.25.1]
- 133927094: proteasome subunit beta type-3 [K02735; EC 3.4.25.1]
- 133897570: proteasome subunit beta type-4-like [K02736; EC 3.4.25.1]
- 133902398: proteasome subunit beta type-4-like [K02736; EC 3.4.25.1]
- 133922630: proteasome subunit beta type-5-A-like [K02737; EC 3.4.25.1]
- 133930842: proteasome subunit beta type-5-A-like [K02737; EC 3.4.25.1]
- 133926203: proteasome subunit beta type-6-like [K02738; EC 3.4.25.1]
- 133885561: proteasome subunit beta type-7-A-like [K02739; EC 3.4.25.1]
- 133928574: proteasome subunit beta type-7-A-like [K02739; EC 3.4.25.1]
- 133899097: 26S proteasome non-ATPase regulatory subunit 14 homolog [K03030]
- 133909667: 26S proteasome non-ATPase regulatory subunit 14 homolog [K03030]
- 133928888: 26S proteasome non-ATPase regulatory subunit 14 homolog isoform X1 [K03030]
- 133899094: probable 26S proteasome non-ATPase regulatory subunit 3 isoform X1 [K03033]
- 133914996: 26S proteasome non-ATPase regulatory subunit 12 homolog A-like [K03035]
- 133888400: 26S proteasome non-ATPase regulatory subunit 11 homolog [K03036]
- 133925172: 26S proteasome non-ATPase regulatory subunit 7 homolog A-like [K03038]
- 133888259: 26S proteasome non-ATPase regulatory subunit 13 homolog B-like [K03039]
- 133930711: 26S proteasome regulatory subunit 7A-like [K03061]
- 133915583: 26S proteasome regulatory subunit 6B homolog [K03063]
- 133918577: 26S proteasome regulatory subunit S10B homolog B [K03064]
- 133930775: 26S proteasome regulatory subunit 6A homolog [K03065]
- 133918599: 26S proteasome regulatory subunit 8 homolog A [K03066]
- 133929558: 26S proteasome regulatory subunit N13 [K06691]
- 133897167: 26S proteasome regulatory subunit N4 [K06693]
- 133926771: proteasome activator subunit 4 [K06699]
- 133891638: probable proteasome inhibitor isoform X1 [K06700]
- 133899316: protein DELETION OF SUV3 SUPPRESSOR 1(I)-like [K10881]
